L-lysine biosynthesis via AAA pathway in Donghicola tyrosinivorans

Class: Amino-acid biosynthesis. Proteins placed by automatic annotation (unreviewed entries).

Sub-pathway: L-lysine from L-alpha-aminoadipate (fungal route)
Step 3 of 3: saccharopine dehydrogenase (NAD(+), L-lysine-forming) (EC 1.5.1.7). Genes: CLV74_103424 (A0A2T0WYW3)
  L-saccharopine + NAD(+) + H2O = L-lysine + 2-oxoglutarate + NADH + H(+) [RHEA:12440]
